# Shigellosis - Candidatus Sodalis pierantonii
KEGG pathway pes05131
Organism: Candidatus Sodalis pierantonii (Prokaryotes > Bacteria > Enterobacteria > Sodalis)
The steps and any description are KEGG's general ones. This genome's genes are matched to them by orthology.
Class: Human Diseases > Infectious disease: bacterial

Genes:
  ssaG (SOPEG_1740): type III secretion system needle protein SsaG [K03221]
